Gut microbiome atlas model msp_0526: Lysine biosynthesis
Organism: unclassified Clostridiales 4 (metagenomic species pangenome msp_0526)
13 reactions.
The model file names no subsystems; reactions are grouped by the subsystem or pathway that their identifiers have in BiGG, VMH, KEGG or MetaCyc, so a group may be only a fragment of its pathway.

reaction | equation | compartment | EC | gene rule | PMID
L-2-Aminoadipate:2-oxoglutarate aminotransferase | 2-Oxoglutarate + L-2-Aminoadipate <=> L-Glutamate + 2-Oxoadipate | cytosol | 2.6.1.39 | - | -
Acetyl-L,L-diaminopimelate aminotransferase | 2-Oxoglutarate + N-acetyl-LL-2,6-diaminopimelate <=> L-Glutamate + L-2-Acetamido-6-oxopimelate | cytosol | 2.6.1.- | - | -
Acetyl-CoA:L-2,3,4,5-tetrahydrodipicolinate N2-acetyltransferase | H2O + Acetyl-CoA + tetrahydrodipicolinate <=> CoA + L-2-Acetamido-6-oxopimelate | cytosol | 2.3.1.89 | - | -
N6-Acetyl-LL-2,6-diaminoheptanedioate amidohydrolase | H2O + N-acetyl-LL-2,6-diaminopimelate => Acetate + LL-2,6-Diaminopimelate | cytosol | 3.5.1.47 | - | -
N-Succinyl-LL-2,6-diaminoheptanedioate amidohydrolase | H2O + N-Succinyl-L-2,6-diaminopimelate <=> Succinate + LL-2,6-Diaminopimelate | cytosol | 3.5.1.18 | - | -
LL-2,6-Diaminoheptanedioate 2-epimerase | LL-2,6-Diaminopimelate <=> meso-2,6-Diaminopimelate | cytosol | 5.1.1.7 | - | -
meso-2,6-Diaminoheptanedioate carboxy-lyase | H+ + meso-2,6-Diaminopimelate => CO2 + L-Lysine | cytosol | 4.1.1.20 | - | -
N6-(L-1,3-Dicarboxypropyl)-L-lysine:NAD+ oxidoreductase | NADH + 2-Oxoglutarate + L-Lysine + H+ => H2O + NAD + Saccharopine | cytosol | 1.5.1.7 | - | -
UDP-N-acetylmuramoyl-L-alanyl-D-glutamate:meso-2,6- | ATP + meso-2,6-Diaminopimelate + UDP-N-acetylmuramoyl-L-alanyl-D-glutamate => ADP + Phosphate + H+ + UDP-N-acetylmuramoyl-L-alanyl-D-gamma-glutamyl-meso-2-6-diaminopimelate | cytosol | 6.3.2.13 | - | -
UDP-N-acetylmuramoyl-L-alanyl-D-glutamyl-meso-2,6- | ATP + Ala-Ala + UDP-N-acetylmuramoyl-L-alanyl-D-gamma-glutamyl-meso-2-6-diaminopimelate => ADP + Phosphate + H+ + UDP-N-acetylmuramoyl-L-alanyl-D-glutamyl-6-carboxy-L-lysyl-D-alanyl- D-alanine | cytosol | 6.3.2.10, 6.3.2.15 | - | -
LL-2,6-diaminoheptanedioate:2-oxoglutarate aminotransferase | 2-Oxoglutarate + LL-2,6-Diaminopimelate => H2O + L-Glutamate + H+ + tetrahydrodipicolinate | cytosol | 2.6.1.83 | - | -
2,3,4,5-Tetrahydrodipicolinate:NAD+ oxidoreductase | NAD + tetrahydrodipicolinate <=> NADH + H+ + Dihydrodipicolinate | cytosol | 1.3.1.26 | - | -
2,3,4,5-Tetrahydrodipicolinate:NADP+ oxidoreductase | NADP + tetrahydrodipicolinate <=> NADPH + H+ + Dihydrodipicolinate | cytosol | 1.3.1.26 | - | -